Phenylalanine metabolism - Artemia franciscana
KEGG pathway afra00360
Organism: Artemia franciscana (Eukaryotes > Animals > other Arthropods > Crustaceans)
The steps and any description are KEGG's general ones. This genome's genes are matched to them by orthology.
Only part of this genome's gene assignments is listed here.
Class: Metabolism > Amino acid metabolism

## Reactions
* Phenylpyruvate <=> L-Phenylalanine. L-Phenylalanine + 2-Oxoglutarate <=> Phenylpyruvate + L-Glutamate (R00694, EC 2.6.1.1, 2.6.1.5). Catalysed by tyrosine aminotransferase: Tat (136028220); aspartate aminotransferase, cytoplasmic: Got1 (136025062); aspartate aminotransferase, mitochondrial: Got2 (136032794).
* Phenylpyruvate => 2-Hydroxyphenylacetate. Phenylpyruvate + Oxygen <=> 2-Hydroxyphenylacetate + CO2 (R01372, EC 1.13.11.27). Catalysed by 4-hydroxyphenylpyruvate dioxygenase: 136033710.
* L-Phenylalanine => Phenethylamine. L-Phenylalanine <=> Phenethylamine + CO2 (R00699, EC 4.1.1.28). Catalysed by aromatic-L-amino-acid/L-tryptophan decarboxylase: 136025347, 136025350.
* Phenethylamine <=> Phenylacetaldehyde. Phenethylamine + Oxygen + H2O <=> Phenylacetaldehyde + Ammonia + Hydrogen peroxide (R02613, EC 1.4.3.4). Catalysed by monoamine oxidase: 136040190, 136040191.
* L-Phenylalanine => L-Tyrosine. Tetrahydrobiopterin + L-Phenylalanine + Oxygen <=> Dihydrobiopterin + L-Tyrosine + H2O (R01795, EC 1.14.16.1). Catalysed by phenylalanine-4-hydroxylase: 136040358.
